Organism: Panthera leo. Proteins placed by automatic annotation (unreviewed entries).

Member: palmitoyl-CoA hydrolase (EC 3.1.2.2). Genes: ENSPLOG00000014930.1 (A0A8C8XR42)
  hexadecanoyl-CoA + H2O = hexadecanoate + CoA + H(+) [RHEA:16645]
  tetradecanoyl-CoA + H2O = tetradecanoate + CoA + H(+) [RHEA:40119]
  dodecanoyl-CoA + H2O = dodecanoate + CoA + H(+) [RHEA:30135]
  butanoyl-CoA + H2O = butanoate + CoA + H(+) [RHEA:40111]
Member: unspecific monooxygenase (EC 1.14.14.1). Genes: ENSPLOG00000022038.1 (A0A8C8YCG3)
  an organic molecule + reduced [NADPH--hemoprotein reductase] + O2 = an alcohol + oxidized [NADPH--hemoprotein reductase] + H2O + H(+) [RHEA:17149]
  (5Z,8Z,11Z,14Z,17Z)-eicosapentaenoate + reduced [NADPH--hemoprotein reductase] + O2 = 19-hydroxy-(5Z,8Z,11Z,14Z,17Z)-eicosapentaenoate + oxidized [NADPH--hemoprotein reductase] + H2O + H(+) [RHEA:39787]
  (5Z,8Z,11Z)-eicosatrienoate + reduced [NADPH--hemoprotein reductase] + O2 = 19-hydroxy-(5Z,8Z,11Z)-eicosatrienoate + oxidized [NADPH--hemoprotein reductase] + H2O + H(+) [RHEA:50076]
  dodecanoate + reduced [NADPH--hemoprotein reductase] + O2 = 11-hydroxydodecanoate + oxidized [NADPH--hemoprotein reductase] + H2O + H(+) [RHEA:39751]
  (4Z,7Z,10Z,13Z,16Z,19Z)-docosahexaenoate + reduced [NADPH--hemoprotein reductase] + O2 = 21-hydroxy-(4Z,7Z,10Z,13Z,16Z,19Z)-docosahexaenoate + oxidized [NADPH--hemoprotein reductase] + H2O + H(+) [RHEA:50088]
  tetradecanoate + reduced [NADPH--hemoprotein reductase] + O2 = 13-hydroxytetradecanoate + oxidized [NADPH--hemoprotein reductase] + H2O + H(+) [RHEA:50096]
Member: acetyl-CoA hydrolase (EC 3.1.2.1). Genes: ACOT12 (A0A8C8W8F6)
  butanoyl-CoA + H2O = butanoate + CoA + H(+) [RHEA:40111]
  hexanoyl-CoA + H2O = hexanoate + CoA + H(+) [RHEA:40115]
  acetyl-CoA + H2O = acetate + CoA + H(+) [RHEA:20289]
Other members. Genes: LOC122215428 (A0A8C8WHM8)

Pathway: fatty acid metabolism (lipid metabolism) in Panthera leo.
